Ribosome 30S subunit in Bulleidia zg-1006

Genome GCF_016812035.1 (Erysipelotrichia); 20 of 21 orthologous groups present.

- RpsB, Ribosomal protein S2 (COG0052): JOS54_RS02225 (WP_203245448.1, 308 aa)
- RpsC, Ribosomal protein S3 (COG0092): JOS54_RS07215 (WP_203244915.1, 265 aa)
- RpsD, Ribosomal protein S4 or related protein (COG0522): JOS54_RS02935 (WP_203245582.1, 200 aa)
- RpsE, Ribosomal protein S5 (COG0098): JOS54_RS07160 (WP_203244904.1, 173 aa)
- RpsF, Ribosomal protein S6 (COG0360): JOS54_RS00625 (WP_203245159.1, 101 aa)
- RpsG, Ribosomal protein S7 (COG0049): JOS54_RS07335 (WP_203244939.1, 156 aa)
- RpsH, Ribosomal protein S8 (COG0096): JOS54_RS07175 (WP_203244907.1, 132 aa)
- RpsI, Ribosomal protein S9 (COG0103): JOS54_RS00765 (WP_203245185.1, 135 aa)
- RpsJ, Ribosomal protein S10 (COG0051): JOS54_RS07250 (WP_203244922.1, 103 aa)
- RpsK, Ribosomal protein S11 (COG0100): JOS54_RS07125 (WP_203244899.1, 134 aa)
- RpsL, Ribosomal protein S12 (COG0048): JOS54_RS07340 (WP_203244940.1, 139 aa)
- RpsM, Ribosomal protein S13 (COG0099): JOS54_RS07130 (WP_203244900.1, 121 aa)
- RpsN, Ribosomal protein S14 (COG0199): JOS54_RS07180 (WP_203244908.1, 61 aa)
- RpsO, Ribosomal protein S15P/S13E (COG0184): JOS54_RS03040 (WP_203245601.1, 88 aa)
- RpsP, Ribosomal protein S16 (COG0228): JOS54_RS02115 (WP_203245427.1, 94 aa)
- RpsQ, Ribosomal protein S17 (COG0186): JOS54_RS07200 (WP_203244912.1, 86 aa)
- RpsR, Ribosomal protein S18 (COG0238): JOS54_RS00635 (WP_006626602.1, 76 aa)
- RpsS, Ribosomal protein S19 (COG0185): JOS54_RS07225 (WP_203244917.1, 89 aa)
- RpsT, Ribosomal protein S20 (COG0268): JOS54_RS03020 (WP_203245598.1, 86 aa)
- RpsU, Ribosomal protein S21 (COG0828): JOS54_RS04010 (WP_006627631.1, 60 aa)
Not found in this genome: RpsA (COG0539)
